# Nicotinate and nicotinamide metabolism - Streptococcus mitis
KEGG pathway smb00760
Organism: Streptococcus mitis (Prokaryotes > Bacteria > Bacilli > Streptococcus)
Derived from the reference map by orthology, which does not show that the pathway is active here.
Class: Metabolism > Metabolism of cofactors and vitamins

## Reactions
- Nicotinate D-ribonucleotide <=> Deamino-NAD+. ATP + Nicotinate D-ribonucleotide <=> Diphosphate + Deamino-NAD+ (R03005, EC 2.7.7.1, 2.7.7.18). Catalysed by nicotinate-nucleotide adenylyltransferase: smi_1637; HTH-type transcriptional regulator, transcriptional repressor of NAD biosynthesis genes: nadR (smi_2044).
- Deamino-NAD+ => NAD+. ATP + Deamino-NAD+ + Ammonia <=> AMP + Diphosphate + NAD+ (R00189, EC 6.3.1.5). Catalysed by NAD+ synthase: smi_1491.
- Nicotinate D-ribonucleotide <=> Nicotinate. Nicotinate D-ribonucleotide + Diphosphate + ADP + Orthophosphate <=> Nicotinate + 5-Phospho-alpha-D-ribose 1-diphosphate + ATP + H2O + H+ (R01724, EC 6.3.4.21). Catalysed by nicotinate phosphoribosyltransferase: smi_1492.
- Nicotinate D-ribonucleoside <=> Nicotinate. Nicotinate D-ribonucleoside + Orthophosphate <=> Nicotinate + alpha-D-Ribose 1-phosphate + H+ (R02295, EC 2.4.2.1). Catalysed by purine-nucleoside phosphorylase: pnp (smi_0876); purine-nucleoside phosphorylase: deoD (smi_0879).
- Nicotinamide D-ribonucleotide <=> NAD+. ATP + Nicotinamide D-ribonucleotide <=> Diphosphate + NAD+ (R00137, EC 2.7.7.1, 2.7.7.18). Catalysed by nicotinate-nucleotide adenylyltransferase: smi_1637; HTH-type transcriptional regulator, transcriptional repressor of NAD biosynthesis genes: nadR.
- NAD+ => NADP+. ATP + NAD+ <=> ADP + NADP+ (R00104, EC 2.7.1.23). Catalysed by NAD+ kinase: smi_1181.
- NAD+ => Nicotinamide. NAD+ + Histone N6-acetyl-L-lysine + H2O <=> Nicotinamide + Histone-L-lysine + O-Acetyl-ADP-ribose + H+ (R10633, EC 2.3.1.286). Catalysed by NAD-dependent protein deacetylase/lipoamidase: smi_0880.
- NAD+ => Nicotinamide. NAD+ + Protein N6-acetyl-L-lysine + H2O <=> Nicotinamide + Protein lysine + O-Acetyl-ADP-ribose + H+ (R10634, EC 2.3.1.286). Catalysed by NAD-dependent protein deacetylase/lipoamidase: smi_0880.
- Nicotinamide-beta-riboside <=> Nicotinamide. Nicotinamide-beta-riboside + Orthophosphate <=> Nicotinamide + alpha-D-Ribose 1-phosphate (R02294, EC 2.4.2.1). Catalysed by purine-nucleoside phosphorylase: pnp; purine-nucleoside phosphorylase: deoD.
- Nicotinamide-beta-riboside => Nicotinamide D-ribonucleotide. ATP + Nicotinamide-beta-riboside <=> ADP + Nicotinamide D-ribonucleotide (R02324, EC 2.7.1.22). Catalysed by HTH-type transcriptional regulator, transcriptional repressor of NAD biosynthesis genes: nadR.
